Fatty acid biosynthesis in Prevotella nigrescens CC14M

Class: Lipid metabolism. Proteins placed by automatic annotation (unreviewed entries).

Member: beta-ketoacyl-[acyl-carrier-protein] synthase III (EC 2.3.1.180). Genes: fabH (HMPREF1173_02279, V8CGT5)
  malonyl-[ACP] + acetyl-CoA + H(+) = 3-oxobutanoyl-[ACP] + CO2 + CoA [RHEA:12080]
Member: 3-oxoacyl-[acyl-carrier-protein] reductase (EC 1.1.1.100). Genes: HMPREF1173_01056 (V8CQJ9)
  a (3R)-hydroxyacyl-[ACP] + NADP(+) = a 3-oxoacyl-[ACP] + NADPH + H(+) [RHEA:17397]
Member: beta-ketoacyl-[acyl-carrier-protein] synthase I (EC 2.3.1.41); beta-ketoacyl-[acyl-carrier-protein] synthase II (EC 2.3.1.179). Genes: HMPREF1173_01882 (V8CLD9)
  a fatty acyl-[ACP] + malonyl-[ACP] + H(+) = a 3-oxoacyl-[ACP] + holo-[ACP] + CO2 [RHEA:22836]
  (9Z)-hexadecenoyl-[ACP] + malonyl-[ACP] + H(+) = 3-oxo-(11Z)-octadecenoyl-[ACP] + holo-[ACP] + CO2 [RHEA:55040]
Other members. Genes: acpP (HMPREF1173_01881, V8CLB0)
